N(7)-methylguanine-tRNA biosynthesis in Polynucleobacter meluiroseus

Class: tRNA modification. Proteins placed by automatic annotation (unreviewed entries).

Member: tRNA (guanine(46)-N(7))-methyltransferase (EC 2.1.1.33). Genes: trmB (SAMN06295945_1414, A0A240E3E6)
  guanosine(46) in tRNA + S-adenosyl-L-methionine = N(7)-methylguanosine(46) in tRNA + S-adenosyl-L-homocysteine [RHEA:42708]
